Pathway: O-Antigen nucleotide sugar biosynthesis - Pseudoalteromonas distincta
KEGG pathway pdv00541
Organism: Pseudoalteromonas distincta (Prokaryotes > Bacteria > other Gammaproteobacteria > Pseudoalteromonas)
Genes are placed on KEGG's reference pathway by orthology. The organism may not use every step.
Class: Metabolism > Glycan biosynthesis and metabolism

CMP-KDO biosynthesis, ribulose-5P => CMP-KDO (module M00063, complete in this genome)
1) D-Ribulose 5-phosphate <=> D-Arabinose 5-phosphate. D-Arabinose 5-phosphate <=> D-Ribulose 5-phosphate (R01530, EC 5.3.1.13). Catalysed by arabinose-5-phosphate isomerase: FFU37_01500.
2) D-Arabinose 5-phosphate => 3-Deoxy-D-manno-octulosonate 8-phosphate. 3-Deoxy-D-manno-octulosonate 8-phosphate + Orthophosphate <=> Phosphoenolpyruvate + D-Arabinose 5-phosphate + H2O (R03254, EC 2.5.1.55). Catalysed by 2-dehydro-3-deoxyphosphooctonate aldolase (KDO 8-P synthase): kdsA (FFU37_09735).
3) 3-Deoxy-D-manno-octulosonate 8-phosphate => 3-Deoxy-D-manno-octulosonate. 3-Deoxy-D-manno-octulosonate 8-phosphate + H2O <=> 3-Deoxy-D-manno-octulosonate + Orthophosphate (R03350, EC 3.1.3.45). Catalysed by 3-deoxy-D-manno-octulosonate 8-phosphate phosphatase (KDO 8-P phosphatase): kdsC (FFU37_01495).
4) 3-Deoxy-D-manno-octulosonate => CMP-3-deoxy-D-manno-octulosonate. CTP + 3-Deoxy-D-manno-octulosonate <=> Diphosphate + CMP-3-deoxy-D-manno-octulosonate (R03351, EC 2.7.7.38). Catalysed by 3-deoxy-manno-octulosonate cytidylyltransferase (CMP-KDO synthetase): kdsB (FFU37_07295).

UDP-QuiNAc biosynthesis, UDP-GlcNAc => UDP-QuiNAc (module M01009, complete in this genome)
1) UDP-N-acetyl-alpha-D-glucosamine => UDP-2-acetamido-4-dehydro-2,6-dideoxyglucose. UDP-N-acetyl-alpha-D-glucosamine <=> UDP-2-acetamido-4-dehydro-2,6-dideoxyglucose + H2O (R10266, EC 4.2.1.135). Catalysed by UDP-N-acetylglucosamine 4,6-dehydratase: FFU37_01025.
2) UDP-2-acetamido-4-dehydro-2,6-dideoxyglucose => UDP-2-acetamido-2,6-dideoxy-alpha-D-glucose. UDP-2-acetamido-4-dehydro-2,6-dideoxyglucose + NADPH + H+ <=> UDP-2-acetamido-2,6-dideoxy-alpha-D-glucose + NADP+ (R12556, EC 1.1.1.426). Catalysed by UDP-N-acetyl-alpha-D-quinovosamine dehydrogenase: FFU37_01015. Alternatively: UDP-2-acetamido-4-dehydro-2,6-dideoxyglucose + NADH + H+ <=> UDP-2-acetamido-2,6-dideoxy-alpha-D-glucose + NAD+ (R12760, EC 1.1.1.426). Catalysed by UDP-N-acetyl-alpha-D-quinovosamine dehydrogenase: FFU37_01015.

GDP-L-Fuc biosynthesis, GDP-Man => GDP-L-Fuc (module M01016, complete in this genome)
1) GDP-mannose => GDP-4-dehydro-6-deoxy-D-mannose. GDP-mannose <=> GDP-4-dehydro-6-deoxy-D-mannose + H2O (R00888, EC 4.2.1.47). Catalysed by GDPmannose 4,6-dehydratase: gmd (FFU37_00985), gmd (FFU37_05425).
2) GDP-4-dehydro-6-deoxy-D-mannose => GDP-L-fucose. GDP-L-fucose + NADP+ <=> GDP-4-dehydro-6-deoxy-D-mannose + NADPH + H+ (R05692, EC 1.1.1.271). Catalysed by GDP-L-fucose synthase: FFU37_00990, FFU37_05430.

ADP-LDmanHep biosynthesis, sedoheptulose-7P => ADP-LDmanHep (module M00064, partly present)
1) Sedoheptulose 7-phosphate <=> D-glycero-beta-D-manno-Heptose 7-phosphate (R05645, EC 5.3.1.28). Catalysed by D-sedoheptulose 7-phosphate isomerase: FFU37_11750.
2) D-glycero-beta-D-manno-Heptose 7-phosphate => D-glycero-beta-D-manno-Heptose 1,7-bisphosphate. ATP + D-glycero-beta-D-manno-Heptose 7-phosphate <=> ADP + D-glycero-beta-D-manno-Heptose 1,7-bisphosphate (R05646, EC 2.7.1.167). Catalysed by D-beta-D-heptose 7-phosphate kinase / D-beta-D-heptose 1-phosphate adenosyltransferase: hldE (FFU37_11745).
3) D-glycero-beta-D-manno-Heptose 1,7-bisphosphate => D-glycero-beta-D-manno-Heptose 1-phosphate. D-glycero-beta-D-manno-Heptose 1,7-bisphosphate + H2O <=> D-glycero-beta-D-manno-Heptose 1-phosphate + Orthophosphate (R05647, EC 3.1.3.82). Catalysed by D-glycero-D-manno-heptose 1,7-bisphosphate phosphatase: gmhB (FFU37_11715).
4) D-glycero-beta-D-manno-Heptose 1-phosphate => ADP-D-glycero-beta-D-manno-heptose. ATP + D-glycero-beta-D-manno-Heptose 1-phosphate <=> Diphosphate + ADP-D-glycero-beta-D-manno-heptose (R05644, EC 2.7.7.70). Catalysed by D-beta-D-heptose 7-phosphate kinase / D-beta-D-heptose 1-phosphate adenosyltransferase: hldE.
5) ADP-D-glycero-beta-D-manno-heptose => ADP-L-glycero-beta-D-manno-heptose. Reaction R05176. No gene is listed for this step.

GDP-DDmanHep biosynthesis, sedoheptulose-7P => GDP-DDmanHep (module M01028, partly present)
1) Sedoheptulose 7-phosphate <=> D-glycero-alpha-D-manno-Heptose 7-phosphate (R09769, EC 5.3.1.28). Catalysed by D-sedoheptulose 7-phosphate isomerase: FFU37_11750.
2) D-glycero-alpha-D-manno-Heptose 7-phosphate => D-glycero-alpha-D-manno-Heptose 1,7-bisphosphate. Reaction R09770. No gene is listed for this step.
3) D-glycero-alpha-D-manno-Heptose 1,7-bisphosphate => D-glycero-alpha-D-manno-Heptose 1-phosphate. D-glycero-alpha-D-manno-Heptose 1,7-bisphosphate + H2O <=> D-glycero-alpha-D-manno-Heptose 1-phosphate + Orthophosphate (R09771, EC 3.1.3.83). Catalysed by D-glycero-D-manno-heptose 1,7-bisphosphate phosphatase: gmhB.
4) D-glycero-alpha-D-manno-Heptose 1-phosphate => GDP-D-glycero-alpha-D-manno-heptose. Reaction R09772. No gene is listed for this step.

Further reactions
- UDP-glucose => UDP-glucuronate. UDP-glucose + H2O + 2 NAD+ <=> UDP-glucuronate + 2 NADH + 2 H+ (R00286, EC 1.1.1.22). Catalysed by UDPglucose 6-dehydrogenase: FFU37_01115.
- D-Mannose 1-phosphate <=> GDP-mannose. GTP + D-Mannose 1-phosphate <=> Diphosphate + GDP-mannose (R00885, EC 2.7.7.13). Catalysed by mannose-1-phosphate guanylyltransferase: FFU37_01000, FFU37_01090, FFU37_05440; mannose-1-phosphate guanylyltransferase / mannose-6-phosphate isomerase: FFU37_16040.
- D-Glucose 1-phosphate <=> UDP-glucose. UTP + D-Glucose 1-phosphate <=> Diphosphate + UDP-glucose (R00289, EC 2.7.7.9). Catalysed by UTP--glucose-1-phosphate uridylyltransferase: galU (FFU37_01105), galU (FFU37_02910), galU (FFU37_05390), galU (FFU37_13305).
- N-Acetyl-alpha-D-glucosamine 1-phosphate => UDP-N-acetyl-alpha-D-glucosamine. UTP + N-Acetyl-alpha-D-glucosamine 1-phosphate <=> Diphosphate + UDP-N-acetyl-alpha-D-glucosamine (R00416, EC 2.7.7.23). Catalysed by bifunctional UDP-N-acetylglucosamine pyrophosphorylase / glucosamine-1-phosphate N-acetyltransferase: glmU (FFU37_15345).

Modules complete in this genome
- CMP-KDO biosynthesis, ribulose-5P => CMP-KDO (M00063)
- GDP-L-Fuc biosynthesis, GDP-Man => GDP-L-Fuc (M01016)
- UDP-QuiNAc biosynthesis, UDP-GlcNAc => UDP-QuiNAc (M01009)
